Regulation of clotting cascade

Organism: Canis familiaris
Source: Reactome R-CFA-9769739

Inferred computationally, by protein orthology, from the curated human pathway; names of forms and residue numbers follow that pathway's proteins.

Evidence (PubMed): 2271516, 18492805, 23839295, 19855083, 36074019, 12907439, 26780737, 20427285, 22405586, 24741378

Part of: Coagulation pathway
Child pathways:
- FXIIa, PKa activate coagulation factors

Steps, following the curated links (steps without a link are placed after those that make their inputs):

(1) activated thrombin (factor IIa) + thrombomodulin -> activated thrombin:thrombomodulin
THBD [plasma membrane] + activated thrombin (factor IIa) [extracellular region] => activated thrombin:thrombomodulin [plasma membrane]
Where:
  activated thrombin (factor IIa) = complex of 6 Ca2+, F2(364-622), F2(315-363)
  activated thrombin:thrombomodulin = complex of activated thrombin (factor IIa), THBD
Evidence (PubMed): 26468766, 22482044, 2538457
Follows, from another pathway: FII -> FIIa + FII activation peptide (FVa:FXa catalyst) (in Initiation of coagulation cascade)
Next: step 3

(2) EPCR binds Protein C
PROCR [plasma membrane] + Protein C [extracellular region] => PROCR:Protein C [plasma membrane]
Inhibited by: PROCR(18-?):Activated protein C [extracellular region]
Where:
  Protein C = complex of 8xCbxE-3D-PROC(43-197), PROC(200-461)
  8xCbxE-3D-PROC(43-197): with L-gamma-carboxyglutamic acid at 71, L-gamma-carboxyglutamic acid at 68, L-gamma-carboxyglutamic acid at 67, L-gamma-carboxyglutamic acid at 62, L-gamma-carboxyglutamic acid at 61, L-gamma-carboxyglutamic acid at 58, L-gamma-carboxyglutamic acid at 56, L-gamma-carboxyglutamic acid at 49, (2S,3R)-3-hydroxyaspartic acid at 113
  PROCR:Protein C = complex of PROCR, Protein C
  PROCR(18-?):Activated protein C = complex of Activated protein C, PROCR(18-?)
  Activated protein C = complex of PROC(212-461), 8xCbxE-3D-PROC(43-197), Ca2+
Evidence (PubMed): 7929370, 11238108, 8816778, 24741378
Next: step 3

(3) protein C -> activated protein C + protein C heavy chain activation peptide
PROCR:Protein C [plasma membrane] => PROC(200-211) [extracellular region] + PROCR:Activated protein C [plasma membrane]
Enzyme or catalyst: activated thrombin:thrombomodulin [plasma membrane], serine-type endopeptidase activity (active unit: activated thrombin (factor IIa)) (EC 3.4.21.-)
Where:
  PROCR:Activated protein C = complex of Activated protein C, PROCR
Evidence (PubMed): 468991, 15705565, 2538457
Next: step 4

(4) Activated protein C is released from PROCR
PROCR:Activated protein C [plasma membrane] => Activated protein C [extracellular region] + PROCR [plasma membrane]
Evidence (PubMed): 22477541, 17635713, 17110453
Next: step 5

(5) Activated protein C binds Protein S
Activated protein C [extracellular region] + 11xCbxE-PROS1 [plasma membrane] => Activated protein C:Protein S [plasma membrane]
Where:
  11xCbxE-PROS1: with L-gamma-carboxyglutamic acid at 77, L-gamma-carboxyglutamic acid at 73, L-gamma-carboxyglutamic acid at 70, L-gamma-carboxyglutamic acid at 67, L-gamma-carboxyglutamic acid at 66, L-gamma-carboxyglutamic acid at 61, L-gamma-carboxyglutamic acid at 60, L-gamma-carboxyglutamic acid at 57, L-gamma-carboxyglutamic acid at 55, L-gamma-carboxyglutamic acid at 48, L-gamma-carboxyglutamic acid at 47
  Activated protein C:Protein S = complex of Activated protein C, 11xCbxE-PROS1
Evidence (PubMed): 8440691, 6892911, 10026158
Next: step 6

(6) factor Va -> factor Vi
factor Va => factor Vi intermediate form + F5(535-737)
Takes place in: extracellular region
Enzyme or catalyst: Activated protein C:Protein S [plasma membrane], serine-type endopeptidase activity (active unit: Activated protein C) (EC 3.4.21.-)
Where:
  factor Va = complex of F5(29-737), F5(1574-2224), Ca2+
  factor Vi intermediate form = complex of F5(29-534), F5(1574-2224)
Evidence (PubMed): 16935856, 21730834, 7989361, 7499257, 2538457, 7673148
Next: step 7

(7) Activated protein C cleaves Factor Va intermediate form for Factor Va
factor Vi intermediate form => factor Vi + F5(335-534)
Takes place in: extracellular region
Enzyme or catalyst: Activated protein C:Protein S [plasma membrane], serine-type endopeptidase activity (active unit: Activated protein C) (EC 3.4.21.-)
Where:
  factor Vi = complex of F5(1574-2224), F5(29-334)
Evidence (PubMed): 10688829, 16935856, 8822928, 21730834, 7499257, 7989361, 8144529, 12595311, 7673148

(8) SERPINA5 binds activated protein C
Activated protein C + SERPINA5 => SERPINA5:Activated protein C
Takes place in: extracellular region
Positive regulators: GAG [plasma membrane]
Where:
  SERPINA5:Activated protein C = complex of Activated protein C, SERPINA5
  GAG = glycosaminoglycan
Evidence (PubMed): 17059431, 16678686, 7592694, 11994010, 6323392, 18974053

(9) Soluble PROCR binds activated protein C
Activated protein C + PROCR(18-?) => PROCR(18-?):Activated protein C
Takes place in: extracellular region
Evidence (PubMed): 9218519, 23202369, 9427734, 10681521, 10688825, 11035113

(10) Activated protein C:PROCR binds F2R
F2R(42-425) + PROCR:Activated protein C => PROCR:Activated protein C:F2R
Takes place in: plasma membrane
Where:
  PROCR:Activated protein C:F2R = complex of F2R(42-425), PROCR:Activated protein C
Evidence (PubMed): 12052963, 17635713, 17110453

(11) SERPINC1 binds heparan sulfate
SERPINC1 [extracellular region] + HSPGs [plasma membrane] => SERPINC1:HSPGs [plasma membrane]
Where:
  HSPGs = any of HS(1)-PGs, HS(2)-PGs, HS(3)-PGs, HS(4)-PGs, HS(5)-PGs, HS/HPIN-PGs
  HS(1)-PGs = any of HS(1)-AGRN, HS(1)-GPC1, HS(1)-GPC2, HS(1)-GPC3, HS(1)-GPC4, HS(1)-GPC5, HS(1)-GPC6, HS(1)-SDC1, HS(1)-SDC3, HS(1)-SDC4
  HS(1)-AGRN: with O-xylosyl-L-serine
  HS(1)-GPC1: with O-xylosyl-L-serine
  HS(1)-GPC2: with O-xylosyl-L-serine
  HS(1)-GPC3: with O-xylosyl-L-serine
  HS(1)-GPC4: with O-xylosyl-L-serine
  HS(1)-GPC5: with O-xylosyl-L-serine
  HS(1)-GPC6: with O-xylosyl-L-serine
  HS(1)-SDC1: with O-xylosyl-L-serine
  HS(1)-SDC3: with O-xylosyl-L-serine
  HS(1)-SDC4: with O-xylosyl-L-serine
  HS(2)-PGs = any of HS(2)-AGRN, HS(2)-GPC1, HS(2)-GPC2, HS(2)-GPC3, HS(2)-GPC4, HS(2)-GPC5, HS(2)-GPC6, HS(2)-SDC1, HS(2)-SDC3, HS(2)-SDC4
  HS(2)-AGRN: with O-xylosyl-L-serine
  HS(2)-GPC1: with O-xylosyl-L-serine
  HS(2)-GPC2: with O-xylosyl-L-serine
  HS(2)-GPC3: with O-xylosyl-L-serine
  HS(2)-GPC4: with O-xylosyl-L-serine
  HS(2)-GPC5: with O-xylosyl-L-serine
  HS(2)-GPC6: with O-xylosyl-L-serine
  HS(2)-SDC1: with O-xylosyl-L-serine
  HS(2)-SDC3: with O-xylosyl-L-serine
  HS(2)-SDC4: with O-xylosyl-L-serine
  HS(3)-PGs = any of HS(3)-AGRN, HS(3)-GPC1, HS(3)-GPC2, HS(3)-GPC3, HS(3)-GPC4, HS(3)-GPC5, HS(3)-GPC6, HS(3)-SDC1, HS(3)-SDC3, HS(3)-SDC4
  HS(3)-AGRN: with O-xylosyl-L-serine
  HS(3)-GPC1: with O-xylosyl-L-serine
  HS(3)-GPC2: with O-xylosyl-L-serine
  HS(3)-GPC3: with O-xylosyl-L-serine
  HS(3)-GPC4: with O-xylosyl-L-serine
  HS(3)-GPC5: with O-xylosyl-L-serine
  HS(3)-GPC6: with O-xylosyl-L-serine
  HS(3)-SDC1: with O-xylosyl-L-serine
  HS(3)-SDC3: with O-xylosyl-L-serine
  HS(3)-SDC4: with O-xylosyl-L-serine
  HS(4)-PGs = any of HS(4)-AGRN, HS(4)-GPC1, HS(4)-GPC2, HS(4)-GPC3, HS(4)-GPC4, HS(4)-GPC5, HS(4)-GPC6, HS(4)-SDC1, HS(4)-SDC3, HS(4)-SDC4
  HS(4)-AGRN: with O-xylosyl-L-serine
  HS(4)-GPC1: with O-xylosyl-L-serine
  HS(4)-GPC2: with O-xylosyl-L-serine
  HS(4)-GPC3: with O-xylosyl-L-serine
  HS(4)-GPC4: with O-xylosyl-L-serine
  HS(4)-GPC5: with O-xylosyl-L-serine
  HS(4)-GPC6: with O-xylosyl-L-serine
  HS(4)-SDC1: with O-xylosyl-L-serine
  HS(4)-SDC3: with O-xylosyl-L-serine
  HS(4)-SDC4: with O-xylosyl-L-serine
  HS(5)-PGs = any of HS(5)-AGRN, HS(5)-GPC1, HS(5)-GPC2, HS(5)-GPC3, HS(5)-GPC4, HS(5)-GPC5, HS(5)-GPC6, HS(5)-SDC1, HS(5)-SDC3, HS(5)-SDC4
  HS(5)-AGRN: with O-xylosyl-L-serine
  HS(5)-GPC1: with O-xylosyl-L-serine
  HS(5)-GPC2: with O-xylosyl-L-serine
  HS(5)-GPC3: with O-xylosyl-L-serine
  HS(5)-GPC4: with O-xylosyl-L-serine
  HS(5)-GPC5: with O-xylosyl-L-serine
  HS(5)-GPC6: with O-xylosyl-L-serine
  HS(5)-SDC1: with O-xylosyl-L-serine
  HS(5)-SDC3: with O-xylosyl-L-serine
  HS(5)-SDC4: with O-xylosyl-L-serine
  HS/HPIN-PGs = any of HS(6)-AGRN, HS(6)-GPC1, HS(6)-GPC2, HS(6)-GPC3, HS(6)-GPC4, HS(6)-GPC5, HS(6)-GPC6, HS(6)-SDC1, HS(6)-SDC3, HS(6)-SDC4
  HS(6)-AGRN: with O-xylosyl-L-serine
  HS(6)-GPC1: with O-xylosyl-L-serine
  HS(6)-GPC2: with O-xylosyl-L-serine
  HS(6)-GPC3: with O-xylosyl-L-serine
  HS(6)-GPC4: with O-xylosyl-L-serine
  HS(6)-GPC5: with O-xylosyl-L-serine
  HS(6)-GPC6: with O-xylosyl-L-serine
  HS(6)-SDC1: with O-xylosyl-L-serine
  HS(6)-SDC3: with O-xylosyl-L-serine
  HS(6)-SDC4: with O-xylosyl-L-serine
  SERPINC1:HSPGs = complex of SERPINC1, HSPGs
Evidence (PubMed): 3744129, 9241705, 17875649, 20685328, 7667822, 12907439, 20216984, 39333740, 25331949
Next: step 12

(12) activated thrombin (factor IIa) + SERPINC1:HS -> thrombin:SERPINC1:HS
SERPINC1:HSPGs [plasma membrane] + activated thrombin (factor IIa) [extracellular region] => thrombin:SERPINC1:HSPGs [plasma membrane]
Where:
  thrombin:SERPINC1:HSPGs = complex of activated thrombin (factor IIa), SERPINC1:HSPGs
Evidence (PubMed): 12907439
Follows, from another pathway: FII -> FIIa + FII activation peptide (FVa:FXa catalyst) (in Initiation of coagulation cascade)
Next: step 13

(13) thrombin:antithrombin III:heparan sulfate -> thrombin:cleaved antithrombin III:heparan sulfate
thrombin:SERPINC1:HSPGs => thrombin:cleaved SERPINC1:HSPGs
Takes place in: plasma membrane
Enzyme or catalyst: thrombin:SERPINC1:HSPGs, serine-type endopeptidase activity (active unit: activated thrombin (factor IIa)) (EC 3.4.21.-)
Where:
  thrombin:cleaved SERPINC1:HSPGs = complex of activated thrombin (factor IIa), cleaved antithrombin III, HSPGs
  cleaved antithrombin III = complex of SERPINC1(33-425), SERPINC1(426-464)
Evidence (PubMed): 12907439
Next: step 14

(14) thrombin:cleaved SERPINC1:HSPGs-> thrombin:cleaved SERPINC1 + HSPGs
thrombin:cleaved SERPINC1:HSPGs [plasma membrane] => thrombin:cleaved SERPINC1 [extracellular region] + HSPGs [plasma membrane]
Where:
  thrombin:cleaved SERPINC1 = complex of cleaved SERPINC1, activated thrombin (factor IIa)
  cleaved SERPINC1 = complex of SERPINC1(33-425), SERPINC1(426-464)
Evidence (PubMed): 12907439

(15) FXa binds SERPINC1:HS
factor Xa [extracellular region] + SERPINC1:HSPGs [plasma membrane] => FXa:SERPINC1:HS [plasma membrane]
Enzyme or catalyst: SERPINC1:HSPGs [plasma membrane], serine-type endopeptidase inhibitor activity (active unit: SERPINC1)
Where:
  factor Xa = complex of F10(235-488), 11xCbxE-3D-F10(41-179), 20 Ca2+
  11xCbxE-3D-F10(41-179): with L-gamma-carboxyglutamic acid at 79, L-gamma-carboxyglutamic acid at 72, L-gamma-carboxyglutamic acid at 69, L-gamma-carboxyglutamic acid at 66, L-gamma-carboxyglutamic acid at 65, L-gamma-carboxyglutamic acid at 60, L-gamma-carboxyglutamic acid at 59, L-gamma-carboxyglutamic acid at 56, L-gamma-carboxyglutamic acid at 54, L-gamma-carboxyglutamic acid at 47, L-gamma-carboxyglutamic acid at 46, (2S,3R)-3-hydroxyaspartic acid at 103
  FXa:SERPINC1:HS = complex of factor Xa, SERPINC1:HSPGs
Evidence (PubMed): 16618121, 16619025, 12907439, 32780936, 25331949

(16) TFPIα binds FV intermediate and protein S
factor Va intermediate + TFPI + 11xCbxE-PROS1 => TFPIα:FV intermediate:PROS1
Takes place in: extracellular region
Where:
  factor Va intermediate = complex of F5(29-737), F5(1047-2224), Ca2+
  TFPIα:FV intermediate:PROS1 = complex of factor Va intermediate, TFPI, 11xCbxE-PROS1
Evidence (PubMed): 35247027, 22707727, 25163770, 24620349, 26603155, 24014022, 33376137, 38007061, 20479289, 22201743, 28420729, 35279938, 2271516, 24233490, 39259668, 39617184, 16488980, 27801970, 24127605, 36746318, 36862974, 24740810, 16246254, 23347185, 23839295, 9468488, 30046712
Follows, from another pathway: Exocytosis of platelet alpha granule contents (in Platelet degranulation); factor V -> factor Va intermediate + factor V activation peptide (FXa catalyst) (in Initiation of coagulation cascade); factor V -> factor Va intermediate + factor V activation peptide (thrombin catalyst) (in Initiation of coagulation cascade)

(17) TFPIα:FV intermediate:PROS1 binds TF:FVIIa:FXa
TF:FVIIa:FXa [plasma membrane] + TFPIα:FV intermediate:PROS1 [extracellular region] => TFPIα:FV inremediate:PROS1:TF:FVIIa:FXa [plasma membrane]
Where:
  TF:FVIIa:FXa = complex of TF:FVIIa, factor Xa
  TF:FVIIa = complex of PalmC, 2HC-F3, factor VIIa
  PalmC, 2HC-F3: with S-palmitoyl-L-cysteine at 277, L-cystine (cross-link) at 218
  factor VIIa = complex of 10xCbxE-F7(61-212), F7(213-466), Ca2+
  10xCbxE-F7(61-212): with L-gamma-carboxyglutamic acid at 95, L-gamma-carboxyglutamic acid at 89, L-gamma-carboxyglutamic acid at 86, L-gamma-carboxyglutamic acid at 85, L-gamma-carboxyglutamic acid at 80, L-gamma-carboxyglutamic acid at 79, L-gamma-carboxyglutamic acid at 76, L-gamma-carboxyglutamic acid at 74, L-gamma-carboxyglutamic acid at 67, L-gamma-carboxyglutamic acid at 66
  TFPIα:FV inremediate:PROS1:TF:FVIIa:FXa = complex of TF:FVIIa:FXa, TFPIα:FV intermediate:PROS1
Evidence (PubMed): 2271516, 39259668, 22144186, 24127605, 25163770, 24620349, 22405586, 12835228, 22563084, 16246254, 23347185, 23839295, 9468488, 22201743, 30046712, 35279938
Follows, from another pathway: FVII is activated within TF:FVII:FXa (in Initiation of coagulation cascade); TF:FVIIa converts FX to FXa (in Initiation of coagulation cascade)

(18) Factor Xa inhibitors bind Va:Xa
FVa:FXa [plasma membrane] + Factor Xa inhibitors [extracellular region] => Va:Xa:Factor Xa inhibitors [plasma membrane]
Where:
  FVa:FXa = complex of factor Va, factor Xa
  Factor Xa inhibitors = any of apixaban, betrixaban, edoxaban, Xarelto, eribaxaban
  apixaban = apixaban [Guide to Pharmacology:6390]
  betrixaban = betrixaban [Guide to Pharmacology:9602]
  edoxaban = edoxaban [Guide to Pharmacology:7575]
  Xarelto = rivaroxaban [Guide to Pharmacology:6388]
  eribaxaban = eribaxaban [Guide to Pharmacology:7408]
  Va:Xa:Factor Xa inhibitors = complex of FVa:FXa, Factor Xa inhibitors
Evidence (PubMed): 19297154, 16161994, 23683607, 25352938, 26780737, 24554904, 25855704

(19) ANO5, ANO6 expose PS, PE on endothelial cells
APLs [cytoplasmic side of plasma membrane] => APLs [external side of plasma membrane]
Enzyme or catalyst: ANO5:ANO5:Ca2+, ANO6:ANO6:Ca2+ [plasma membrane], phospholipid scramblase activity
Where:
  APLs = any of PE, PS
  PE = phosphatidylethanolamine zwitterion
  PS = 3-sn-phosphatidyl-L-serine
  ANO5:ANO5:Ca2+, ANO6:ANO6:Ca2+ = any of ANO5:ANO5:Ca2+, ANO6:ANO6:Ca2+
  ANO5:ANO5:Ca2+ = complex of 2 Ca2+, 2 ANO5
  ANO6:ANO6:Ca2+ = complex of 2 Ca2+, 2 ANO6
Evidence (PubMed): 36951953, 30108217, 29134661, 21107324, 38749289, 30648972, 35138612

(20) SERPINC1 binds SERPINC1 activators
SERPINC1 activators [plasma membrane] + SERPINC1 [extracellular region] => SERPINC1:SERPINC1 activators [plasma membrane]
Where:
  SERPINC1 activators = any of dalteparin, danaparoid, enoxaparin, fondaparinux, heparin, tinzaparin
  dalteparin = dalteparin [Guide to Pharmacology:6803]
  danaparoid = danaparoid [Guide to Pharmacology:6804]
  enoxaparin = enoxaparin [Guide to Pharmacology:6811]
  fondaparinux = fondaparinux [Guide to Pharmacology:6819]
  heparin = heparin [Guide to Pharmacology:4214]
  tinzaparin = tinzaparin [Guide to Pharmacology:6846]
  SERPINC1:SERPINC1 activators = complex of SERPINC1, SERPINC1 activators
Evidence (PubMed): 3744129, 9241705, 32577638, 32281926, 7667822, 12907439, 32560658

(21) Factor Xa inhibitors binds Xa
factor Xa [plasma membrane] + Factor Xa inhibitors [extracellular region] => factor Xa:Factor Xa inhibitors [plasma membrane]
Where:
  factor Xa:Factor Xa inhibitors = complex of factor Xa, Factor Xa inhibitors
Evidence (PubMed): 19170587, 19297154, 21434944, 16161994, 23683607, 25352938, 26780737, 24554904, 25855704

(22) TFPIβ binds TF:FVIIa:FXa
GalNAc-S202, T203-TFPIβ + TF:FVIIa:FXa => TFPIβ:FXa:TF:FVIIa
Takes place in: plasma membrane
Where:
  GalNAc-S202, T203-TFPIβ: with O-(N-acetylamino)galactosyl-L-serine at 202, O-(N-acetylamino)galactosyl-L-threonine at 203
  TFPIβ:FXa:TF:FVIIa = complex of GalNAc-S202, T203-TFPIβ, TF:FVIIa, factor Xa
Evidence (PubMed): 2271516, 39259668, 22144186, 25163770, 24620349, 22405586, 12835228, 22563084, 16246254, 23347185, 23839295, 9468488, 22201743, 35279938
Follows, from another pathway: FVII is activated within TF:FVII:FXa (in Initiation of coagulation cascade); TF:FVIIa converts FX to FXa (in Initiation of coagulation cascade)

(23) SMPD1 converts sphingomyelin to ceramide
tissue factor : SPHM d18:1 [plasma membrane] + H2O [cytosol] => Ceramide [plasma membrane] + ChoP [plasma membrane] + F3 [plasma membrane]
Enzyme or catalyst: SMPD1(47-629) [plasma membrane], sphingomyelin phosphodiesterase activity (EC 3.1.4.12)
Where:
  tissue factor : SPHM d18:1 = complex of SPHM d18:1, F3
  SPHM d18:1 = sphingomyelin d18:1
  Ceramide = N-acylsphingosine
  ChoP = choline phosphate(1-)
Evidence (PubMed): 28758160, 31262782, 30861549, 36412194

(24) Protease nexin-1 (SERPINE2) is a specific and extremely efficient inhibitor of thrombin
activated thrombin (factor IIa) + SERPINE2:GAG => SERPINE2:GAG:activated thrombin (factor IIa)
Takes place in: plasma membrane
Where:
  SERPINE2:GAG = complex of 2 LOC119878767, GAG
  SERPINE2:GAG:activated thrombin (factor IIa) = complex of activated thrombin (factor IIa), SERPINE2:GAG
Evidence (PubMed): 22618708, 19855083, 22234688, 3102483

(25) SERPIND1 binds activated thrombin (factor IIa)
SERPIND1 + activated thrombin (factor IIa) => activated thrombin (factor IIa):SERPIND1
Takes place in: extracellular region
Positive regulators: GAG [plasma membrane]
Where:
  activated thrombin (factor IIa):SERPIND1 = complex of SERPIND1, activated thrombin (factor IIa)
Evidence (PubMed): 15337701, 9433487, 6577437, 1939083, 3863104

(26) Factor IIa inhibitors (compounds) binds IIa
Factor IIa inhibitors (compounds) + activated thrombin (factor IIa) => Factor IIa inhibitors (compounds):IIa
Takes place in: extracellular region
Where:
  Factor IIa inhibitors (compounds) = any of argatroban, dabigatran, melagatran, DUP-714
  argatroban = argatroban [Guide to Pharmacology:6385]
  dabigatran = dabigatran [Guide to Pharmacology:6380]
  melagatran = melagatran [Guide to Pharmacology:6382]
  DUP-714 = Dup-714 [Guide to Pharmacology:8760]
  Factor IIa inhibitors (compounds):IIa = complex of Factor IIa inhibitors (compounds), activated thrombin (factor IIa)
Evidence (PubMed): 1930190, 17506785, 9469622, 26095746, 9459334, 17598008

(27) Factor IIa inhibitors (peptide) bind IIa
Factor IIa inhibitors (peptide) + activated thrombin (factor IIa) => Factor IIa inhibitors (peptide):IIa
Takes place in: extracellular region
Where:
  Factor IIa inhibitors (peptide) = any of bivalirudin (6470), desirudin (6458), lepirudin (6469)
  Factor IIa inhibitors (peptide):IIa = complex of Factor IIa inhibitors (peptide), activated thrombin (factor IIa)
Evidence (PubMed): 11833835, 21932952, 2384594

Members (sub-pathways included) (34): 6458, 6469, 6470, AGRN, ANO5, ANO6, F10, F2, F2R, F3, F5, F7, F9, GPC1, GPC2, GPC3, GPC4, GPC5, GPC6, KLKB1, KNG1, LOC119878767, PROC, PROCR, PROS1, SDC1, SDC3, SDC4, SERPINA5, SERPINC1, SERPIND1, SMPD1, TFPI, THBD